Methylglyoxal degradation in Cyphomyrmex costatus

Class: Secondary metabolite metabolism. Proteins placed by automatic annotation (unreviewed entries).

Sub-pathway: (R)-lactate from methylglyoxal
Step 1 of 2: lactoylglutathione lyase (EC 4.4.1.5). Genes: ALC62_12283 (A0A151IBY3)
  (R)-S-lactoylglutathione = methylglyoxal + glutathione [RHEA:19069]
